# Glutathione metabolism - Gordonia sp. KTR9
KEGG pathway gor00480
Organism: Gordonia sp. KTR9 (Prokaryotes > Bacteria > Actinomycetota > Gordonia)
Derived from the reference map by orthology, which does not show that the pathway is active here.
Class: Metabolism > Metabolism of other amino acids

Reactions:
  L-Glutamate => gamma-L-Glutamyl-L-cysteine. ATP + L-Glutamate + L-Cysteine <=> ADP + Orthophosphate + gamma-L-Glutamyl-L-cysteine (R00894, EC 6.3.2.2). Catalysed by glutamate---cysteine ligase / carboxylate-amine ligase: KTR9_0517, KTR9_2176.
  5-Oxoproline => L-Glutamate. ATP + 5-Oxoproline + 2 H2O <=> ADP + Orthophosphate + L-Glutamate (R00251, EC 3.5.2.9). Catalysed by 5-oxoprolinase (ATP-hydrolysing) subunit A: KTR9_0879.
  Glutathione => Glutathione disulfide. Hydrogen peroxide + 2 Glutathione <=> Glutathione disulfide + 2 H2O (R00274, EC 1.11.1.9). Catalysed by glutathione peroxidase: KTR9_0759, KTR9_2488.
  Glutathione => Cys-Gly + L-Glutamate. Glutathione + H2O <=> Cys-Gly + L-Glutamate (R00494, EC 3.4.19.13). Catalysed by gamma-glutamyltranspeptidase / glutathione hydrolase: KTR9_1225.
  Cys-Gly => Glycine + L-Cysteine. Cys-Gly + H2O <=> L-Cysteine + Glycine (R00899, EC 3.4.11.1, 3.4.11.2). Catalysed by leucyl aminopeptidase: KTR9_3064; aminopeptidase N: KTR9_1967.
  Glutathione + L-Amino acid => (5-L-Glutamyl)-L-amino acid + Cys-Gly. Glutathione + L-Amino acid <=> Cys-Gly + (5-L-Glutamyl)-L-amino acid (R01262, EC 2.3.2.2). Catalysed by gamma-glutamyltranspeptidase / glutathione hydrolase: KTR9_1225.
  R-S-Glutathione => R-S-Cysteinylglycine + L-Glutamate. R-S-Glutathione + H2O <=> R-S-Cysteinylglycine + L-Glutamate (R03916, EC 2.3.2.2). Catalysed by gamma-glutamyltranspeptidase / glutathione hydrolase: KTR9_1225.
  R-S-Cysteinylglycine => S-Substituted L-cysteine + Glycine. R-S-Cysteinylglycine + H2O <=> S-Substituted L-cysteine + Glycine (R04951, EC 3.4.11.1, 3.4.11.2). Catalysed by leucyl aminopeptidase: KTR9_3064; aminopeptidase N: KTR9_1967.
  NADP+ => NADPH. Isocitrate + NADP+ <=> 2-Oxoglutarate + CO2 + NADPH + H+ (R00267, EC 1.1.1.42). Catalysed by isocitrate dehydrogenase: KTR9_4027.
  NADP+ => NADPH. 6-Phospho-D-gluconate + NADP+ <=> D-Ribulose 5-phosphate + CO2 + NADPH + H+ (R01528, EC 1.1.1.44). Catalysed by 6-phosphogluconate dehydrogenase: KTR9_2638.
  NADP+ => NADPH. beta-D-Glucose 6-phosphate + NADP+ <=> D-Glucono-1,5-lactone 6-phosphate + NADPH + H+ (R02736, EC 1.1.1.363, 1.1.1.49). Catalysed by glucose-6-phosphate 1-dehydrogenase: KTR9_2289, KTR9_4040.
  Putrescine => Spermidine. S-Adenosylmethioninamine + Putrescine <=> 5'-Methylthioadenosine + Spermidine (R01920, EC 2.5.1.16). Catalysed by spermidine synthase: KTR9_0598.
  Cadaverine => Aminopropylcadaverine. S-Adenosylmethioninamine + Cadaverine <=> 5'-Methylthioadenosine + Aminopropylcadaverine (R08359, EC 2.5.1.16). Catalysed by spermidine synthase: KTR9_0598.
